One subsystem of EMBL GEMs Schleiferia thermophila str Yellowstone, a genome-scale metabolic model of Schleiferia thermophila str Yellowstone: 3 reactions and 2 genes.
The model file names no subsystems; reactions are grouped by the subsystem or pathway that their identifiers have in BiGG, VMH, KEGG or MetaCyc, so a group may be only a fragment of its pathway.

1. Formate Dehydrogenase (ferrocytochrome c6) (periplasm)
   Formate [cytosol] + 2 Ferricytochrome c6 [periplasm] -> CO2 [cytosol] + H+ [cytosol] + 2 Ferrocytochrome c6 [periplasm]
   Genes: WP_037359047.1

2. Glycolate oxidase, EC 1.1.3.15
   Glycolate + O2 -> Glyoxylate + Hydrogen peroxide  (cytosol)

3. Glycine oxidase, EC 1.4.3.19, 1.4.3.3
   Glycine + H2O + O2 -> Glyoxylate + Hydrogen peroxide + Ammonium  (cytosol)
   Genes: WP_037359461.1

Genes: WP_037359047.1, WP_037359461.1

Subsystem: Glyoxylate and dicarboxylate metabolism